Pathway: beta-Lactam resistance - Massilia varians
KEGG pathway mvar01501
Organism: Massilia varians (Prokaryotes > Bacteria > Betaproteobacteria > Massilia)
Genes are placed on KEGG's reference pathway by orthology. The organism may not use every step.
Class: Human Diseases > Drug resistance: antimicrobial

The beta-lactam antibiotics are the most widely used group of antibiotics, which exert their effect by interfering with the structural crosslinking of peptidoglycans in bacterial cell walls. Over the past decades, a rapid increase in the number of beta-lactam-resistant clinical isolates is observed. Bacterial resistance to beta-lactam antibiotics can be achieved by any of the following strategies: producing inactivating enzymes called beta-lactamases, altering the beta-lactam targets of penicillin-binding proteins (PBPs), reducing transport of beta-lactams into the periplasmic space via changes in porins, and using the mechanisms for exclusion of beta-lactams by way of efflux pumps. Resistance may result from intrinsic properties of organisms, through gene mutations, and through plasmid- and transposon-specified genes.

Interactions and regulation (reference wiring, genes placed by orthology)
* MasN3_15330 [nagZ] indirectly inhibits MasN3_32030 [blaI]/MasN3_37640 [blaI]/MasN3_46710 [blaI].
* oxa inhibits beta-Lactam antibiotics.
* beta-Lactam antibiotics inhibits MasN3_06940 [mrcA] group (MasN3_06940 [mrcA], MasN3_24060 [mrcA], MasN3_27980 [mrcA], MasN3_39370 [mrcA]), mrdA, ftsI_1/ftsI_2 and the complex of MasN3_18250 [acrB]/MasN3_40250 [acrB]/MasN3_43330 [acrB] + nolF/MasN3_40240 [acrA]/MasN3_43320 [acrA] + MasN3_09110 [tolC] group (MasN3_09110 [tolC], MasN3_47730 [tolC], MasN3_35240 [oprM], MasN3_36540 [oprM], MasN3_40260 [oprM]).
* beta-Lactam antibiotics indirectly activates MasN3_01630 [ampG]/MasN3_29560 [ampG].
* beta-Lactam antibiotics activates MasN3_11120 [blaR1]/MasN3_32040 [blaR1].
* MasN3_11120 [blaR1]/MasN3_32040 [blaR1] inhibits MasN3_32030 [blaI]/MasN3_37640 [blaI]/MasN3_46710 [blaI].
* MasN3_01630 [ampG]/MasN3_29560 [ampG] indirectly activates MasN3_15330 [nagZ].
* MasN3_07440 [bla2] inhibits beta-Lactam antibiotics.

Genes
* MasN3_01630: MFS transporter [K08218]
* MasN3_29560: MFS transporter [K08218]
* MasN3_15330: hypothetical protein [K01207; EC 3.2.1.52]
* MasN3_11120: hypothetical protein [K02172]
* MasN3_32040: hypothetical protein [K02172]
* MasN3_32030: hypothetical protein [K02171]
* MasN3_37640: transcriptional regulator [K02171]
* MasN3_46710: BlaI family transcriptional regulator [K02171]
* nolF (MasN3_18240): nolF secretion protein [K03585]
* MasN3_40240: membrane protein [K03585]
* MasN3_43320: hemolysin secretion protein D [K03585]
* MasN3_18250: hypothetical protein [K18138]
* MasN3_40250: multidrug efflux RND transporter permease subunit [K18138]
* MasN3_43330: acriflavin resistance protein [K18138]
* MasN3_35240: RND transporter [K18139]
* MasN3_36540: RND efflux system hypothetical protein [K18139]
* MasN3_40260: multidrug transporter [K18139]
* MasN3_09110: membrane protein [K12340]
* MasN3_47730: outer membrane protein [K12340]
* MasN3_06940: penicillin-binding protein 1A [K05366; EC 2.4.99.28, 3.4.16.4]
* MasN3_24060: penicillin-binding protein 1A [K05366; EC 2.4.99.28, 3.4.16.4]
* MasN3_27980: penicillin-binding protein [K05366; EC 2.4.99.28, 3.4.16.4]
* MasN3_39370: penicillin-binding protein [K05366; EC 2.4.99.28, 3.4.16.4]
* mrdA (MasN3_10220): penicillin-binding protein [K05515; EC 3.4.16.4]
* ftsI_1 (MasN3_12330): peptidoglycan synthetase FtsI [K03587; EC 3.4.16.4]
* ftsI_2 (MasN3_30060): peptidoglycan synthetase FtsI [K03587; EC 3.4.16.4]
* MasN3_07440: CAU/MBL1b family subclass B3 metallo-beta-lactamase [K17837; EC 3.5.2.6]
* oxa (MasN3_00130): beta-lactamase [K17838; EC 3.5.2.6]
